EMBL GEMs Azotobacter chroococcum NCIMB 8003: Reactions with no subsystem
Organism: Azotobacter chroococcum NCIMB 8003
16 reactions and 16 genes.

- O-Acetyl-L-serine + Thiosulfate => Acetate + S-Sulfo-L-cysteine in the cytosol. CYSS2 (EC 2.5.1.47), encoded by WP_039802824.1.
- H+ + NADPH + Flavodoxin (oxidized) - obsolete => NADP+ + Flavodoxin (reduced) - obsolete in the cytosol. Flavodoxin reductase (NADPH) (EC 1.19.1.1, 1.19.1.), encoded by (WP_039800902.1 and WP_039805953.1) or (ACG10_RS03105 [WP_039801725_1] and WP_039805953.1) or (WP_039802340.1 and WP_039806298.1) or (WP_039805555.1 and WP_039806298.1).
- Glutaredoxin (oxidized) + 2 Reduced glutathione => Glutaredoxin (reduced) + Oxidized glutathione in the cytosol. Glutaredoxin reductase (EC 1.8.4.2), encoded by WP_039805528.1 or WP_039806382.1.
- Acetoacetyl-CoA + H+ + NADH <=> NAD+ + S 3 Hydroxybutyryl CoA in the cytosol. 3 hydroxyacyl CoA dehydrogenase  acetoacetyl CoA, encoded by WP_039804106.1.
- S 3 Hydroxybutyryl CoA <=> Crotonoyl-CoA + H2O in the cytosol. 3 hydroxyacyl CoA dehydratase  3 hydroxybutanoyl CoA, encoded by WP_039805558.1.
- 4-Hydroxy-2-oxopentanoate => Acetaldehyde + Pyruvate in the cytosol. HOPNTAL3 (EC 4.1.3.39), encoded by WP_039805884.1.
- Acetaldehyde + H+ + NADPH => Ethanol + NADP+ in the cytosol. Alcohol dehydrogenase (ethanol, NADP) (EC 1.1.1.71), encoded by WP_039805984.1.
- H+ + NADH + Ammonium + Pyruvate => L-Alanine + H2O + NAD+ in the cytosol. L-alanine dehydrogenase (EC 1.4.1.1), encoded by WP_039801665.1.
- 0.000215957 10-Formyltetrahydrofolate + 0.497466 L-Alanine + 0.000215957 S-Adenosyl-L-methionine + 0.286451 L-Arginine + 0.233442 L-Asparagine + 0.233442 L-Aspartate + 52.4155 ATP + 0.00504062 Calcium + 0.00504062 Chloride + 0.000557809 CoA + 9.68419e-05 Co2+ + 0.129292 CTP + 0.000686609 Cu2+ + 0.0886878 L-Cysteine + 0.0253397 DATP + 0.0261638 DCTP + 0.0261638 DGTP + 0.0253397 DTTP + 0.000215957 FAD + 0.00650293 Fe2+ + 0.00756142 Fe3+ + 0.254849 L-Glutamine + 0.254849 L-Glutamate + 0.59329 Glycine + 0.208303 GTP + 47.0666 H2O + 0.0917461 L-Histidine + 0.281354 L-Isoleucine + 0.189029 Potassium + 0.436303 L-Leucine + 0.332324 L-Lysine + 0.148832 L-Methionine + 0.00840103 Magnesium + 0.000215957 5,10-Methylenetetrahydrofolate + 0.000669178 Mn2+ + 9.68419e-05 Menaquinol 8 + 0.00177318 NAD+ + 0.000432883 NADP+ + 0.179414 L-Phenylalanine + 0.214074 L-Proline + 0.000215957 Pyridoxal 5'-phosphate + 0.000215957 Riboflavin + 0.208977 L-Serine + 0.004201 Sulfate + 0.000215957 5,6,7,8-Tetrahydrofolate + 0.000215957 Thiamine diphosphate + 0.245675 L-Threonine + 0.0550478 L-Tryptophan + 0.133541 L-Tyrosine + 0.0968419 Undecaprenyl-diphospho-N-acetylmuramoyl-(N-acetylglucosamine)-L-ala-D-glu-meso-2,6-diaminopimeloyl-D-ala-D-ala + 0.139553 UTP + 0.409798 L-Valine + 0.000330231 Zinc => 52.2462 ADP + 52.2462 H+ + 52.242 Phosphate + 0.749462 Diphosphate in the cytosol. Biomass reaction, no gene assigned.
- 3-Oxohexanoyl-CoA + CoA => Acetyl-CoA + Butanoyl-CoA in the cytosol. 3-ketoacyl-CoA thiolase (EC 2.3.1.9), encoded by fadA [WP_039805491_1] or WP_039805991.1.
- Acetoacetyl-CoA + Acetyl-CoA + H2O => CoA + H+ + Hydroxymethylglutaryl CoA in the cytosol. Hydroxymethylglutaryl CoA synthase (ir) (EC 2.3.3.10), no gene assigned.
- 3-Oxooctanoyl-CoA + CoA => Acetyl-CoA + Hexanoyl-CoA (n-C6:0CoA) in the cytosol. 3-ketoacyl-CoA thiolase (EC 2.3.1.9), encoded by fadA [WP_039805491_1].
- 3-Oxodecanoyl-CoA + CoA => Acetyl-CoA + Octanoyl-CoA (n-C8:0CoA) in the cytosol. 3-ketoacyl-CoA thiolase (EC 2.3.1.9), encoded by fadA [WP_039805491_1].
- 3-Oxododecanoyl-CoA + CoA => Acetyl-CoA + Decanoyl-CoA (n-C10:0CoA) in the cytosol. 3-ketoacyl-CoA thiolase (EC 2.3.1.9), encoded by fadA [WP_039805491_1].
- 3-Oxotetradecanoyl-CoA + CoA => Acetyl-CoA + Dodecanoyl-CoA (n-C12:0CoA) in the cytosol. 3-ketoacyl-CoA thiolase (EC 2.3.1.9), encoded by fadA [WP_039805491_1].
- 3-Oxohexadecanoyl-CoA + CoA => Acetyl-CoA + Tetradecanoyl-CoA (n-C14:0CoA) in the cytosol. 3-ketoacyl-CoA thiolase (EC 2.3.1.9), encoded by fadA [WP_039805491_1].